# Vesicle trafficking > multi-pathway trafficking regulation > vesicle tethering > TRAPP-II complex-specific components > component TRAPPC13

Organism: Zea mays
Source: MapMan bin assignment (MapMan store resource 537)

Genes assigned to this bin (1):
- LOC103643403 (trafficking protein particle complex subunit 13)

Identifier: 22.5.2.6.4
Parent bin: Vesicle trafficking > multi-pathway trafficking regulation > vesicle tethering > TRAPP-II complex-specific components
